One subsystem of EMBL GEMs Flavobacterium filum DSM 17961, a genome-scale metabolic model of Flavobacterium filum DSM 17961: 30 reactions and 16 genes.
The model file names no subsystems; reactions are grouped by the subsystem or pathway that their identifiers have in BiGG, VMH, KEGG or MetaCyc, so a group may be only a fragment of its pathway.

reaction | equation | compartment | EC | gene rule | PMID
D-alanine-D-alanine dipeptidase | D-Alanyl-D-alanine + H2O -> 2 D-Alanine | cytosol | 3.4.13.22 | WP_051220629.1 | -
D alanine D alanine dipeptidase | D-Alanyl-D-alanine + H2O -> 2 D-Alanine | periplasm | 3.4.13.22 | - | -
L-alanyl-gamma-glutamate epimerase | L-alanine-D-glutamate <-> L-alanine-L-glutamate | cytosol | 5.1.1.20 | WP_026711331.1 | -
L-alanyl-gamma-L-glutamate peptidase | L-alanine-L-glutamate + H2O -> L-Alanine + L-Glutamate | cytosol | 3.4.13.18 | WP_026711707.1 | -
Murein D,D-endopeptidase (murein4px4px4p) (periplasm) | H2O + Three disacharide linked murein units (tetrapeptide crosslinked tetrapeptide (A2pm->D-ala) & tetrapeptide corsslinked tetrapeptide (A2pm->D-ala)) (middle of chain) -> Three disacharide linked murein units (tetrapeptide crosslinked tetrapeptide (A2pm->D-ala), one uncrosslinked tetrapaptide) (middle of chain) | periplasm | - | - | -
Murein lytic transglycosylase (murein4px4p4p) (periplasm) | Three disacharide linked murein units (tetrapeptide crosslinked tetrapeptide (A2pm->D-ala), one uncrosslinked tetrapaptide) (middle of chain) -> N-Acetyl-D-glucosamine(anhydrous)N-Acetylmuramyl-tetrapeptide + Two disacharide linked murein units, tetrapeptide corsslinked tetrapeptide (A2pm->D-ala) (middle of chain) | periplasm | - | WP_026709831.1 | -
GlcNAc-anhMurNAc tetrapeptide transport in via proton symport (periplasm) | N-Acetyl-D-glucosamine(anhydrous)N-Acetylmuramyl-tetrapeptide [periplasm] + H+ [periplasm] -> N-Acetyl-D-glucosamine(anhydrous)N-Acetylmuramyl-tetrapeptide [cytosol] + H+ [cytosol] | several | - | - | -
N-Acetyl-D-glucosamine(anhydrous)N-Acetylmuramyl-tetrapeptide amidase | N-Acetyl-D-glucosamine(anhydrous)N-Acetylmuramyl-tetrapeptide + H2O -> L-alanine-D-glutamate-meso-2,6-diaminoheptanedioate-D-alanine + N-Acetyl-D-glucosamine(anhydrous)N-Acetylmuramic acid | cytosol | - | WP_026709956.1 | -
Tetrapeptide L,D-carboxypeptidase | L-alanine-D-glutamate-meso-2,6-diaminoheptanedioate-D-alanine + H2O -> L-alanine-D-glutamate-meso-2,6-diaminoheptanedioate + D-Alanine | cytosol | - | WP_084139910.1 | -
UDP-N-acetylmuramate:L-alanyl-gamma-D-glutamyl-meso-diaminopimelate ligase | L-alanine-D-glutamate-meso-2,6-diaminoheptanedioate + ATP + UDP-N-acetylmuramate -> ADP + H+ + Phosphate + UDP-N-acetylmuramoyl-L-alanyl-D-gamma-glutamyl-meso-2,6-diaminopimelate | cytosol | - | WP_026710334.1 | -
UDP-N-acetylmuramate:L-alanyl-gamma-D-glutamyl-meso-diaminopimelate-D-alanine ligase | L-alanine-D-glutamate-meso-2,6-diaminoheptanedioate-D-alanine + ATP + UDP-N-acetylmuramate -> ADP + H+ + Phosphate + UDP-N-acetylmuramoyl-L-alanyl-D-gamma-glutamyl-meso-2,6-diaminopimelate-D-alanine | cytosol | - | WP_026710334.1 | -
UDP-N-acetylmuramoyl-L-alanyl-D-gamma-glutamyl-meso-2,6-diaminopimelate-D-alanine L,D-carboxypeptidase | H2O + UDP-N-acetylmuramoyl-L-alanyl-D-gamma-glutamyl-meso-2,6-diaminopimelate-D-alanine -> D-Alanine + UDP-N-acetylmuramoyl-L-alanyl-D-gamma-glutamyl-meso-2,6-diaminopimelate | cytosol | - | WP_084139910.1 | -
N-Acetyl-D-glucosamine(anhydrous)N-Acetylmuramyl beta -1,4-N-acetylglucosaminidase | N-Acetyl-D-glucosamine(anhydrous)N-Acetylmuramic acid + H2O -> N-Acetyl-D-glucosamine + 1,6-anhydrous-N-Acetylmuramate | cytosol | - | WP_026709950.1 | -
N-acetylglucosamine kinase | N-Acetyl-D-glucosamine + ATP -> N-Acetyl-D-glucosamine 6-phosphate + ADP + H+ | cytosol | 2.7.1.59 | - | -
1,6-anhydrous-N-Acetylmuramate kinase | 1,6-anhydrous-N-Acetylmuramate + ATP + H2O -> N-acetylmuramate 6-phosphate + ADP + H+ | cytosol | - | WP_026710369.1 | -
N-Acetyl-D-glucosamine(anhydrous)N-Acetylmuramyl-tetrapeptide L,D-carboxypeptidase | N-Acetyl-D-glucosamine(anhydrous)N-Acetylmuramyl-tetrapeptide + H2O -> D-Alanine + N-Acetyl-D-glucosamine(anhydrous)N-Acetylmuramyl-tripeptide | cytosol | - | WP_084139910.1 | -
N-Acetyl-D-glucosamine(anhydrous)N-Acetylmuramyl-tripeptide amidase | N-Acetyl-D-glucosamine(anhydrous)N-Acetylmuramyl-tripeptide + H2O -> L-alanine-D-glutamate-meso-2,6-diaminoheptanedioate + N-Acetyl-D-glucosamine(anhydrous)N-Acetylmuramic acid | cytosol | - | WP_026709956.1 | -
N-Acetyl-D-glucosamine(anhydrous)N-Acetylmuramyl-tripeptide beta -1,4-N-acetylglucosaminidase | N-Acetyl-D-glucosamine(anhydrous)N-Acetylmuramyl-tripeptide + H2O -> N-Acetyl-D-glucosamine + 1,6-anhydrous-N-Acetylmuramyl-tripeptide | cytosol | - | WP_026709950.1 | -
Anhydrous-N-Acetylmuramyl-tripeptide amidase | 1,6-anhydrous-N-Acetylmuramyl-tripeptide + H2O -> L-alanine-D-glutamate-meso-2,6-diaminoheptanedioate + 1,6-anhydrous-N-Acetylmuramate | cytosol | - | WP_026709956.1 | -
N-Acetyl-D-glucosamine(anhydrous)N-Acetylmuramyl-tetrapeptide beta -1,4-N-acetylglucosaminidase | N-Acetyl-D-glucosamine(anhydrous)N-Acetylmuramyl-tetrapeptide + H2O -> N-Acetyl-D-glucosamine + 1,6-anhydrous-N-Acetylmuramyl-tetrapeptide | cytosol | - | WP_026709950.1 | -
Anhydrous-N-Acetylmuramyl-tetrapeptide amidase | 1,6-anhydrous-N-Acetylmuramyl-tetrapeptide + H2O -> L-alanine-D-glutamate-meso-2,6-diaminoheptanedioate-D-alanine + 1,6-anhydrous-N-Acetylmuramate | cytosol | - | WP_026709956.1 | -
Anhydrous-N-Acetylmuramyl-tetrapeptide L,D-carboxypeptidase | 1,6-anhydrous-N-Acetylmuramyl-tetrapeptide + H2O -> D-Alanine + 1,6-anhydrous-N-Acetylmuramyl-tripeptide | cytosol | - | WP_084139910.1 | -
Murein D,D-endopeptidase (murein4px4p) (periplasm) | H2O + Two disacharide linked murein units, tetrapeptide corsslinked tetrapeptide (A2pm->D-ala) (middle of chain) -> Two linked disacharide tetrapeptide murein units (uncrosslinked, middle of chain) | periplasm | - | - | -
Murein lytic transglycosylase (murein4p4p) (periplasm) | Two linked disacharide tetrapeptide murein units (uncrosslinked, middle of chain) -> 2 N-Acetyl-D-glucosamine(anhydrous)N-Acetylmuramyl-tetrapeptide | periplasm | - | WP_026709831.1 | -
Murein L,D-endopeptidase (murein3px3p) (periplasm) | H2O + Two disacharide linked murein units, tripeptide crosslinked tripeptide (A2pm->A2pm) (middle of chain) -> Two linked disacharide tripeptide murein units (uncrosslinked, middle of chain) | periplasm | - | WP_026709791.1 or WP_026710070.1 or WP_026710175.1 or WP_026710548.1 or WP_026711139.1 or WP_026712033.1 or WP_084139962.1 | -
Murein lytic transglycosylase (murein3p3p) (periplasm) | Two linked disacharide tripeptide murein units (uncrosslinked, middle of chain) -> 2 N-Acetyl-D-glucosamine(anhydrous)N-Acetylmuramyl-tripeptide | periplasm | - | WP_026709831.1 | -
N-Acetyl-D-glucosamine(anhydrous)N-Acetylmuramyl-tripeptide amidase (periplasm) | N-Acetyl-D-glucosamine(anhydrous)N-Acetylmuramyl-tripeptide + H2O -> L-alanine-D-glutamate-meso-2,6-diaminoheptanedioate + N-Acetyl-D-glucosamine(anhydrous)N-Acetylmuramic acid | periplasm | - | WP_026709956.1 | -
Tripeptide (LalaDgluMdap) transport via ABC system (periplasm) | ATP [cytosol] + H2O [cytosol] + L-alanine-D-glutamate-meso-2,6-diaminoheptanedioate [periplasm] -> L-alanine-D-glutamate-meso-2,6-diaminoheptanedioate [cytosol] + ADP [cytosol] + H+ [cytosol] + Phosphate [cytosol] | several | - | - | -
GlcNAc-anhMurNAc tripeptide transport in via proton symport (periplasm) | N-Acetyl-D-glucosamine(anhydrous)N-Acetylmuramyl-tripeptide [periplasm] + H+ [periplasm] -> N-Acetyl-D-glucosamine(anhydrous)N-Acetylmuramyl-tripeptide [cytosol] + H+ [cytosol] | several | - | - | -
Murein lytic transglycosylase (murein4p3p) (periplasm) | Two linked disacharide tetrapeptide and tripeptide murein units (uncrosslinked, middle of chain) -> N-Acetyl-D-glucosamine(anhydrous)N-Acetylmuramyl-tripeptide + N-Acetyl-D-glucosamine(anhydrous)N-Acetylmuramyl-tetrapeptide | periplasm | - | WP_026709831.1 | -

Genes: WP_084139910.1, WP_026709956.1, WP_026709950.1, WP_051220629.1, WP_026711331.1, WP_026710369.1, WP_026711707.1, WP_026709791.1, WP_026710070.1, WP_026710175.1, WP_026710548.1, WP_026711139.1, WP_026712033.1, WP_084139962.1, WP_026709831.1, WP_026710334.1

Subsystem: Murein Recycling